Myo-inositol biosynthesis in Puccinia striiformis f. sp. tritici PST-78

Class: Polyol metabolism. Proteins placed by automatic annotation (unreviewed entries).

Sub-pathway: myo-inositol from D-glucose 6-phosphate
Step 1 of 2: inositol-3-phosphate synthase (EC 5.5.1.4). Genes: PSTG_03075 (A0A0L0VWJ1)
  D-glucose 6-phosphate = 1D-myo-inositol 3-phosphate [RHEA:10716]
Step 2 of 2: inositol-phosphate phosphatase (EC 3.1.3.25). Genes: PSTG_14234 (A0A0L0UZC4)
  a myo-inositol phosphate + H2O = myo-inositol + phosphate [RHEA:24056]
